Organism: Mus musculus (translated from human by orthology)
Evidence: text mining, prediction, high-throughput screens or automatic expansion of pathway diagrams; not curated as such by hand

Text-mined or predicted regulation:
1. Egr1 (Early growth response protein 1) regulates transcription of [this gene product] [PAZAR, DoRothEA confidence D; PMID 20690147]
2. Transcription factors without a cited paper, each regulates transcription of [this gene product]: Bcl3, Setdb1 [ENCODE-proximal]; Cebpa, E2f4, Ets1, Fos, Hnf4a, Mitf, Prdm14, Runx1, Stat1, Znf263 [PAZAR, DoRothEA confidence D]; Cebpz, Irf3 [ReMap, DoRothEA confidence D]

Target: 2510002D24Rik
Identifier: Q3U595
Protein name: Synaptic plasticity regulator PANTS